Pathway: Calcium signaling pathway - Brachyistius frenatus (kelp perch)
KEGG pathway bfre04020
Organism: Brachyistius frenatus (kelp perch) (Eukaryotes > Animals > Fishes > other Teleostei)
Derived from the reference map by orthology, which does not show that the pathway is active here.
Class: Environmental Information Processing > Signal transduction

Ca2+ that enters the cell from the outside is a principal source of signal Ca2+. Entry of Ca2+ is driven by the presence of a large electrochemical gradient across the plasma membrane. Cells use this external source of signal Ca2+ by activating various entry channels with widely different properties. The voltage-operated channels (VOCs) are found in excitable cells and generate the rapid Ca2+ fluxes that control fast cellular processes. There are many other Ca2+-entry channels, such as the receptor-operated channels (ROCs), for example the NMDA (N-methyl-D-aspartate) receptors (NMDARs) that respond to glutamate. There also are second-messenger-operated channels (SMOCs) and store-operated channels (SOCs). The other principal source of Ca2+ for signalling is the internal stores that are located primarily in the endoplasmic/sarcoplasmic reticulum (ER/SR), in which inositol-1,4,5-trisphosphate receptors (IP3Rs) or ryanodine receptors (RYRs) regulate the release of Ca2+. The principal activator of these channels is Ca2+ itself and this process of Ca2+-induced Ca2+ release is central to the mechanism of Ca2+ signalling. Various second messengers or modulators also control the release of Ca2+. IP3, which is generated by pathways using different isoforms of phospholipase C (PLCbeta, delta, epsilon, gamma and zeta), regulates the IP3Rs. Cyclic ADP-ribose (cADPR) releases Ca2+ via RYRs. Nicotinic acid adenine dinucleotide phosphate (NAADP) may activate a distinct Ca2+ release mechanism on separate acidic Ca2+ stores. Ca2+ release via the NAADP-sensitive mechanism may also feedback onto either RYRs or IP3Rs. cADPR and NAADP are generated by CD38. This enzyme might be sensitive to the cellular metabolism, as ATP and NADH inhibit it. The influx of Ca2+ from the environment or release from internal stores causes a very rapid and dramatic increase in cytoplasmic calcium concentration, which has been widely exploited for signal transduction. Some proteins, such as troponin C (TnC) involved in muscle contraction, directly bind to and sense Ca2+. However, in other cases Ca2+ is sensed through intermediate calcium sensors such as calmodulin (CALM).

[Interactions and regulation (reference wiring, genes placed by orthology)]
- Key: -> activation, -| inhibition, => induced expression, =| repressed expression, --- binding, -+- dissociation, ..> indirect effect, -/- lost interaction, ... state change.
- slc8a4a group (slc8a4a, slc8a1b, slc8a3, slc8a2b, slc8a2a, 138631811 [SLC8A], 138634855 [SLC8A]) is linked to Sodium cation and Calcium cation (relation type not given)
- Calcium cation is linked to plcd4b group (plcd4b, plcd1a, 138627052 [PLCD], 138628391 [PLCD], 138635135 [PLCD], 138635235 [PLCD]) and mcu (relation type not given)
- plcd4b group is linked to itpr1b group (itpr1b, itpr2, itpr3, 138626718 [ITPR1]) via D-myo-Inositol 1,4,5-trisphosphate
- plcd4b group is linked to prkcab group (prkcab, prkcg, 138629992 [PRKCA], 138615867 [PRKCB]) via Diacylglycerol
- itpr1b group is linked to Calcium cation (relation type not given)
- prkcab group is linked to Calcium cation (relation type not given)
- chrm3a group (chrm3a, chrm3b, chrm5b, chrm5a, adrb1, adrb2a, adrb3a, drd1a, drd1b, hrh2b, hrh2a, htr5ab, htr6, htr7c, adora2aa, adora2ab, adora2b, 138633006 [ADRB2], 138620353 [DRD1], 138624385 [HTR4], 138627144 [HTR7], 138627177 [DRD5]) -> gnas/138616597 [GNAS]/138617457 [GNAL]
- gnas/138616597 [GNAS]/138617457 [GNAL] -> adcy2a group (adcy2a, adcy2b, adcy3a, adcy7, adcy8, adcy9a, 138636041 [ADCY3], 138619816 [ADCY8], 138623345 [ADCY9])
- adcy2a group is linked to prkacbb group (prkacbb, prkacba, prkacaa, 138630361 [PKA]) via 3',5'-Cyclic AMP
- prkacbb group -| 138628698 [PLN] (phosphorylation)
- 138628698 [PLN] -| atp2a1l group (atp2a1l, atp2a3, atp2a2a, atp2a2b, atp2a1, 138628777 [ATP2A])
- atp2a1l group is linked to Calcium cation (relation type not given)
- atp2b2 group (atp2b2, atp2b1a, atp2b3b, 138619184 [ATP2B], 138628285 [ATP2B]) is linked to Calcium cation (relation type not given)
- stim1a group (stim1a, stim1b, stim2a, stim2b) -> orai1b/orai2/138621549 [ORAI1]
- orai1b/orai2/138621549 [ORAI1] is linked to Calcium cation (relation type not given)
- 138615377 [SLN] -| atp2a1l group
- The complex of vdac1 group (vdac1, vdac2, vdac3, 138617107 [VDAC2], 138622154 [VDAC3]) + ppifb/ppifa + slc25a5/slc25a4/138629498 [SLC25A4S] is linked to Calcium cation (relation type not given)
- tnnc1a group (tnnc1a, tnnc2.1, tnnc2.2, 138637136 [TNNC1]) is linked to Calcium cation (relation type not given)
- cacna1c group (cacna1c, cacna1db, cacna1da, cacna1sb, 138623611 [CACNA1S]) is linked to Calcium cation (relation type not given)
- cacna1c group -> ryr1b group (ryr1b, ryr2b, ryr2a, 138629565 [RYR1], 138632848 [RYR3])
- ryr1b group is linked to Calcium cation (relation type not given)
- cacna1ab group (cacna1ab, cacna1aa, cacna1bb, cacna1ba) is linked to Calcium cation (relation type not given)
- cacna1g/cacna1ha/138615727 [CACNA1I] is linked to Calcium cation (relation type not given)
- chrna11 group (chrna11, chrna8, chrna7a, grin1a, grin2aa, grin2bb, grin2cb, grin2db, grin2da, grin3a, grin3ba, grin3bb, p2rx2, p2rx3a, p2rx3b, p2rx5, p2rx7, 138618644 [CHRNA7], 138619440 [CHRNA7], 138630254 [CHRNA7], 138636056 [GRIN1], 138622456 [GRIN2B], 138624435 [GRIN2C], 138616448 [P2RX5]) is linked to Calcium cation (relation type not given)
- phkg1a group (phkg1a, phkg2, phkb, phka2, phka1a) --- calm2a group (calm2a, calm1b, calml4a, calm3a, 138616376 [CALM], 138636071 [CALM])
- calm2a group -> mylk4a group (mylk4a, mylk5, mylk4b, mylka, 138617082 [MYLK]); adcy3a group (adcy3a, adcy8, 138636041 [ADCY3], 138619816 [ADCY8])
- calm2a group is linked to Calcium cation (relation type not given)
- calm2a group --- nos1
- ppp3ccb group (ppp3ccb, ppp3cca, ppp3ca, ppp3r1a, ppp3r1b, 138619935 [PPP3C], 138624741 [PPP3C]) --- calm2a group
- ppp3ccb group -> nfatc1 group (nfatc1, nfatc2a, nfatc3a, nfatc4, 138617775 [NFATC1], 138616615 [NFATC2], 138633404 [NFATC3]) (dephosphorylation)
- camk1a group (camk1a, camk1db, camk1da, camk1b, camk1gb, camk2b1, camk2d2, camk2b2, camk2g2, camk2a, 138623631 [CAMK1], 138629402 [CAMK2], 138634094 [CAMK2], 138635111 [CAMK4]) --- calm2a group
- egf group (egf, tgfa, pdgfab, pdgfba, pdgfd, pdgfc, fgf1a, fgf2, fgf20b, fgf8b, fgf24, fgf8a, fgf19, fgf21, fgf23, vegfba, vegfaa, vegfab, vegfd, vegfc, ngfa, ngfb, hgfb, mst1, gdnfb, gdnfa, 138615798 [PDGFA], 138635074 [FGF1], 138624817 [FGF23], 138628656 [VEGFC_D], 138621864 [HGF]) -> egfra group (egfra, erbb2, erbb3b, erbb3a, pdgfra, pdgfrb, fgfr1b, fgfr1a, fgfr2, fgfr3, fgfr4, kdrl, flt1, flt4, kdr, ntrk1, ntrk2a, ntrk2b, ntrk3b, ntrk3a, mst1rb, ret, 138637040 [EGFR], 138631547 [PDGFRB], 138636734 [FGFR2], 138614780 [MET], 138616445 [MST1R])
- egfra group -> plcg1/plcg2/138631715 [PLCG1]
- plcg1/plcg2/138631715 [PLCG1] is linked to itpr1b group via D-myo-Inositol 1,4,5-trisphosphate
- plcg1/plcg2/138631715 [PLCG1] is linked to prkcab group via Diacylglycerol
- f2r group (f2r, bdkrb1, bdkrb2, chrm2a, chrm3a, chrm3b, adra1aa, adra1ab, hrh1, htr2b, htr2cl1, agtr1b, grpr, cckbra, cckbrb, cckar, cxcr4b, ednraa, ntsr1, tacr1a, tacr2, tacr3l, avpr1aa, oxtra, lhcgr, ptger1c, ptger1a, ptger3, ptgfr, tbxa2r, ptafr, trhra, trhrb, trhr2, cysltr1, cysltr3, grm1a, grm1b, grm5b, grm5a, 138622730 [F2R], 138614138 [BDKRB2], 138625884 [BDKRB2], 138622789 [CHRM2], 138627356 [ADRA1B], 138633711 [HTR2], 138629711 [GRPR], 138637006 [CXCR4], 138632455 [EDNRA], 138622186 [TACR1], 138614221 [AVPR1A], 138616422 [OXTR], 138616128 [LHCGR], 138622411 [PTGER1], 138624177 [TRHR], 138626954 [LTB4R2]) -> gna11b/138621147 [GNA11]
- gna11b/138621147 [GNA11] -> plcb3 group (plcb3, plcb2, 138629272 [PLCB], 138630099 [PLCB], 138630100 [PLCB])
- plcb3 group is linked to itpr1b group via D-myo-Inositol 1,4,5-trisphosphate
- plcb3 group is linked to prkcab group via Diacylglycerol
- ighd/138622368 [IGH] -> plcg1/plcg2/138631715 [PLCG1]
- plce1 is linked to itpr1b group via D-myo-Inositol 1,4,5-trisphosphate
- plce1 is linked to prkcab group via Diacylglycerol
- plce1 is linked to 3',5'-Cyclic AMP (relation type not given)
- 138626466 [PLCZ] is linked to itpr1b group via D-myo-Inositol 1,4,5-trisphosphate
- 138626466 [PLCZ] is linked to prkcab group via Diacylglycerol
- casq1b group (casq1b, casq1a, casq2, 138629257 [CASQ2]) --- the complex of asph/138625762 [ASPH] + ryr1b group
- ptk2bb/138628624 [PTK2B] is linked to Calcium cation (relation type not given)
- 138619726 [CD38] is linked to ryr1b group via Cyclic ADP-ribose
- 138619726 [CD38] is linked to ATP and NADH (relation type not given)
- 138619726 [CD38] is linked to tpcn1/tpcn2 via Nicotinic acid adenine dinucleotide phosphate
- tpcn1/tpcn2 is linked to Calcium cation (relation type not given)
- 1-Phosphatidyl-1D-myo-inositol 3,5-bisphosphate is linked to tpcn1/tpcn2 and mcoln1a/mcoln1b/mcoln2 (relation type not given)
- mcoln1a/mcoln1b/mcoln2 is linked to Calcium cation (relation type not given)
- itpkca group (itpkca, itpkcb, itpkb, itpka, 138618602 [ITPK]) is linked to Calcium cation (relation type not given)

[Genes]
- 138625762: aspartate beta-hydroxylase [K00476; EC 1.14.11.16]
- asph (138631098): aspartate beta-hydroxylase [K00476; EC 1.14.11.16]
- phkg1a (138615985): phosphorylase kinase gamma subunit [K00871; EC 2.7.11.19]
- phkg2 (138616881): phosphorylase kinase gamma subunit [K00871; EC 2.7.11.19]
- 138617082: myosin-light-chain kinase [K00907; EC 2.7.11.18]
- mylk4a (138617262): myosin-light-chain kinase [K00907; EC 2.7.11.18]
- mylk5 (138627030): myosin-light-chain kinase [K00907; EC 2.7.11.18]
- mylk4b (138631686): myosin-light-chain kinase [K00907; EC 2.7.11.18]
- mylka (138636857): myosin-light-chain kinase [K00907; EC 2.7.11.18]
- 138618602: 1D-myo-inositol-triphosphate 3-kinase [K00911; EC 2.7.1.127]
- itpkca (138622046): 1D-myo-inositol-triphosphate 3-kinase [K00911; EC 2.7.1.127]
- itpkcb (138625434): 1D-myo-inositol-triphosphate 3-kinase [K00911; EC 2.7.1.127]
- itpkb (138630198): 1D-myo-inositol-triphosphate 3-kinase [K00911; EC 2.7.1.127]
- itpka (138632523): 1D-myo-inositol-triphosphate 3-kinase [K00911; EC 2.7.1.127]
- 138631715: 1-phosphatidylinositol 4,5-bisphosphate phosphodiesterase gamma-1-like [K01116; EC 3.1.4.11]
- plcg1 (138636877): (RefSeq) 1-phosphatidylinositol 4,5-bisphosphate phosphodiesterase gamma-1 isoform X1 [K01116; EC 3.1.4.11]
- 138619726: ADP-ribosyl cyclase/cyclic ADP-ribose hydrolase 1-like [K01242; EC 3.2.2.6, 2.4.99.20]
- calm2a (138615954): (RefSeq) calmodulin 2a (phosphorylase kinase, delta) [K02183]
- 138616376: LOW QUALITY PROTEIN: calglandulin-like [K02183]
- calm1b (138623538): (RefSeq) calmodulin-1b [K02183]
- calml4a (138624997): (RefSeq) calmodulin-like protein 4a [K02183]
- calm3a (138625455): (RefSeq) calmodulin 3a (phosphorylase kinase, delta) [K02183]
- 138636071: calmodulin-1 [K02183]
- ngfa (138615465): nerve growth factor, beta [K02582]
- ngfb (138616358): nerve growth factor, beta [K02582]
- prkcab (138623310): (RefSeq) protein kinase C alpha type isoform X1 [K02677; EC 2.7.11.13]
- 138629992: protein kinase C alpha type-like isoform X1 [K02677; EC 2.7.11.13]
- ntrk1 (138630603): neurotrophic tyrosine kinase receptor type 1 [K03176; EC 2.7.10.1]
- 138622730: coagulation factor II (thrombin) receptor [K03914]
- f2r (138627309): coagulation factor II (thrombin) receptor [K03914]
- 138614138: bradykinin receptor B2 [K03916]
- bdkrb1 (138625883): bradykinin receptor B2 [K03916]
- 138625884: bradykinin receptor B2 [K03916]
- bdkrb2 (138625942): bradykinin receptor B2 [K03916]
- 138622789: muscarinic acetylcholine receptor M2 [K04130]
- chrm2a (138628174): muscarinic acetylcholine receptor M2 [K04130]
- chrm3a (138617719): muscarinic acetylcholine receptor M3 [K04131]
- chrm3b (138626869): muscarinic acetylcholine receptor M3 [K04131]
- chrm5b (138626665): muscarinic acetylcholine receptor M5 [K04133]
- chrm5a (138632840): muscarinic acetylcholine receptor M5 [K04133]
- adra1aa (138621582): adrenergic receptor alpha-1A [K04135]
- adra1ab (138625903): adrenergic receptor alpha-1A [K04135]
- 138627356: alpha-1A adrenergic receptor-like isoform X1 [K04136]
- adrb1 (138617056): adrenergic receptor beta-1 [K04141]
- adrb2a (138620001): adrenergic receptor beta-2 [K04142]
- 138633006: adrenergic receptor beta-2 [K04142]
- adrb3a (138621609): adrenergic receptor beta-3 [K04143]
- drd1a (138619905): dopamine receptor D1 [K04144]
- 138620353: dopamine receptor D1 [K04144]
- drd1b (138632691): dopamine receptor D1 [K04144]
- hrh1 (138616529): histamine receptor H1 [K04149]
- hrh2b (138622005): histamine receptor H2 [K04150]
- hrh2a (138633538): histamine receptor H2 [K04150]
- htr2b (138618733): 5-hydroxytryptamine receptor 2 [K04157]
- htr2cl1 (138626412): 5-hydroxytryptamine receptor 2 [K04157]
- 138633711: 5-hydroxytryptamine receptor 2 [K04157]
- 138624385: 5-hydroxytryptamine receptor 4 isoform X1 [K04160]
- htr5ab (138619645): 5-hydroxytryptamine receptor 5 [K04161]
- htr6 (138618314): 5-hydroxytryptamine receptor 6 [K04162]
- htr7c (138625600): 5-hydroxytryptamine receptor 7 [K04163]
- 138627144: 5-hydroxytryptamine receptor 7 [K04163]
- agtr1b (138623821): (RefSeq) type-1 angiotensin II receptor [K04166]
- grpr (138620395): gastrin-releasing peptide receptor [K04169]
- 138629711: gastrin-releasing peptide receptor [K04169]
- cxcr4b (138620847): C-X-C chemokine receptor type 4 [K04189]
- 138637006: C-X-C chemokine receptor type 4 [K04189]
- cckbra (138629200): cholecystokinin A receptor [K04194]
- cckbrb (138629739): cholecystokinin A receptor [K04194]
- cckar (138633036): cholecystokinin A receptor [K04194]
- ednraa (138615574): endothelin receptor type A [K04197]
- 138632455: endothelin receptor type A [K04197]
- ntsr1 (138626635): neurotensin receptor 1 [K04211]
- 138622186: tachykinin receptor 1 [K04222]
- tacr1a (138622640): tachykinin receptor 1 [K04222]
- tacr2 (138618148): tachykinin receptor 2 [K04223]
- tacr3l (138630836): tachykinin receptor 3 [K04224]
- 138614221: arginine vasopressin receptor 1A [K04226]
- avpr1aa (138619097): arginine vasopressin receptor 1A [K04226]
- oxtra (138614432): oxytocin receptor [K04229]
- 138616422: oxytocin receptor [K04229]
- lhcgr (138615911): lutropin-choriogonadotropic hormone receptor [K04248]
- 138616128: lutropin-choriogonadotropic hormone receptor [K04248]
- 138622411: prostaglandin E receptor 1 [K04258]
- ptger1c (138623293): prostaglandin E receptor 1 [K04258]
- ptger1a (138624688): prostaglandin E receptor 1 [K04258]
- ptger3 (138618748): prostaglandin E receptor 3 [K04260]
- ptgfr (138618730): prostaglandin F receptor [K04262]
- tbxa2r (138623030): thromboxane A2 receptor [K04264]
- adora2aa (138622660): adenosine receptor A2a [K04266]
- adora2ab (138623909): adenosine receptor A2a [K04266]
- adora2b (138622147): adenosine receptor A2b [K04267]
- ptafr (138625866): platelet-activating factor receptor [K04279]
- trhra (138622977): thyrotropin-releasing hormone receptor [K04282]
- 138624177: thyrotropin-releasing hormone receptor [K04282]
- trhrb (138631663): thyrotropin-releasing hormone receptor [K04282]
- trhr2 (138633285): thyrotropin-releasing hormone receptor [K04282]
- 138626954: leukotriene B4 receptor 2 [K04297]
- cysltr1 (138619891): cysteinyl leukotriene receptor 1 [K04322]
- cysltr3 (138636396): cysteinyl leukotriene receptor 1 [K04322]
- cacna1ab (138615720): voltage-dependent calcium channel P/Q type alpha-1A [K04344]
- cacna1aa (138622361): voltage-dependent calcium channel P/Q type alpha-1A [K04344]
- prkacbb (138617268): protein kinase A [K04345; EC 2.7.11.11]
- prkacba (138618757): protein kinase A [K04345; EC 2.7.11.11]
- prkacaa (138623436): protein kinase A [K04345; EC 2.7.11.11]
- 138630361: protein kinase A [K04345; EC 2.7.11.11]
- 138619935: serine/threonine-protein phosphatase 2B catalytic subunit [K04348; EC 3.1.3.16]
- ppp3ccb (138622305): serine/threonine-protein phosphatase 2B catalytic subunit [K04348; EC 3.1.3.16]
- ppp3cca (138622618): serine/threonine-protein phosphatase 2B catalytic subunit [K04348; EC 3.1.3.16]
- 138624741: serine/threonine-protein phosphatase 2B catalytic subunit [K04348; EC 3.1.3.16]
- ppp3ca (138629559): serine/threonine-protein phosphatase 2B catalytic subunit [K04348; EC 3.1.3.16]
- egf (138622747): epidermal growth factor [K04357]
- fgf20b (138619944): fibroblast growth factor 20b [K04358]
- fgf8b (138624646): fibroblast growth factor 8b [K04358]
- fgf24 (138631519): fibroblast growth factor 24 [K04358]
- fgf8a (138636416): fibroblast growth factor 8 isoform X1 [K04358]
- 138615798: platelet-derived growth factor subunit A [K04359]
- pdgfab (138623344): platelet-derived growth factor subunit A [K04359]
- ntrk2a (138621422): neurotrophic tyrosine kinase receptor type 2 [K04360; EC 2.7.10.1]
- ntrk2b (138635490): neurotrophic tyrosine kinase receptor type 2 [K04360; EC 2.7.10.1]
- egfra (138617336): epidermal growth factor receptor [K04361; EC 2.7.10.1]
- 138637040: epidermal growth factor receptor [K04361; EC 2.7.10.1]
- fgfr1b (138622301): fibroblast growth factor receptor 1 [K04362; EC 2.7.10.1]
- fgfr1a (138625645): fibroblast growth factor receptor 1 [K04362; EC 2.7.10.1]
- pdgfra (138621302): platelet-derived growth factor receptor alpha [K04363; EC 2.7.10.1]
- 138617775: nuclear factor of activated T-cells, cytoplasmic 1 [K04446]
- nfatc1 (138634176): nuclear factor of activated T-cells, cytoplasmic 1 [K04446]
- camk2b1 (138614381): calcium/calmodulin-dependent protein kinase (CaM kinase) II [K04515; EC 2.7.11.17]
- camk2d2 (138620321): calcium/calmodulin-dependent protein kinase (CaM kinase) II [K04515; EC 2.7.11.17]
- camk2b2 (138622421): calcium/calmodulin-dependent protein kinase (CaM kinase) II [K04515; EC 2.7.11.17]
- camk2g2 (138628893): calcium/calmodulin-dependent protein kinase (CaM kinase) II [K04515; EC 2.7.11.17]
- 138629402: calcium/calmodulin-dependent protein kinase (CaM kinase) II [K04515; EC 2.7.11.17]
- camk2a (138631674): calcium/calmodulin-dependent protein kinase (CaM kinase) II [K04515; EC 2.7.11.17]
- 138634094: calcium/calmodulin-dependent protein kinase (CaM kinase) II [K04515; EC 2.7.11.17]
- grm1a (138622770): metabotropic glutamate receptor 1 [K04603]
- grm1b (138628483): metabotropic glutamate receptor 1 [K04603]
- grm5b (138615385): metabotropic glutamate receptor 5 [K04604]
- grm5a (138634289): metabotropic glutamate receptor 5 [K04604]
- 138616597: guanine nucleotide-binding protein G(s) subunit alpha [K04632]
- gnas (138618239): guanine nucleotide-binding protein G(s) subunit alpha [K04632]
- 138617457: guanine nucleotide-binding protein G(olf) subunit alpha isoform X1 [K04633]
- 138621147: guanine nucleotide-binding protein subunit alpha-11 [K04635]
- gna11b (138627925): guanine nucleotide-binding protein subunit alpha-11 [K04635]
- chrna11 (138617893): nicotinic acetylcholine receptor alpha-7 [K04809]
- 138618644: nicotinic acetylcholine receptor alpha-7 [K04809]
- 138619440: nicotinic acetylcholine receptor alpha-7 [K04809]
- chrna8 (138624565): nicotinic acetylcholine receptor alpha-7 [K04809]
- chrna7a (138625004): nicotinic acetylcholine receptor alpha-7 [K04809]
- 138630254: nicotinic acetylcholine receptor alpha-7 [K04809]
- cacna1bb (138625035): voltage-dependent calcium channel N type alpha-1B [K04849]
- cacna1ba (138633691): voltage-dependent calcium channel N type alpha-1B [K04849]
- cacna1c (138621919): voltage-dependent calcium channel L type alpha-1C [K04850]
- cacna1db (138618243): voltage-dependent calcium channel L type alpha-1D [K04851]
- cacna1da (138623654): voltage-dependent calcium channel L type alpha-1D [K04851]
- cacna1g (138626075): voltage-dependent calcium channel T type alpha-1G [K04854]
- cacna1ha (138627574): voltage-dependent calcium channel T type alpha-1H [K04855]
- 138615727: voltage-dependent T-type calcium channel subunit alpha-1I [K04856]
- cacna1sb (138615053): voltage-dependent calcium channel L type alpha-1S [K04857]
- 138623611: voltage-dependent calcium channel L type alpha-1S [K04857]
- 138626718: inositol 1,4,5-triphosphate receptor type 1 [K04958]
- itpr1b (138630116): inositol 1,4,5-triphosphate receptor type 1 [K04958]
- itpr2 (138622851): inositol 1,4,5-triphosphate receptor type 2 [K04959]
- itpr3 (138631538): inositol 1,4,5-triphosphate receptor type 3 [K04960]
- 138629565: ryanodine receptor 1 [K04961]
- ryr1b (138634217): ryanodine receptor 1 [K04961]
- ryr2b (138617526): ryanodine receptor 2 [K04962]
- ryr2a (138626858): ryanodine receptor 2 [K04962]
- 138632848: ryanodine receptor 3-like [K04963]
- mcoln1a (138620197): mucolipin 1 [K04992]
- mcoln1b (138622396): mucolipin 1 [K04992]
- mcoln2 (138618770): mucolipin 2 [K04993]
- erbb2 (138616989): receptor tyrosine-protein kinase erbB-2 [K05083; EC 2.7.10.1]
- erbb3b (138614744): receptor tyrosine-protein kinase erbB-3 [K05084; EC 2.7.10.1]
- erbb3a (138626355): receptor tyrosine-protein kinase erbB-3 [K05084; EC 2.7.10.1]
- 138631547: platelet-derived growth factor receptor beta [K05089; EC 2.7.10.1]
- pdgfrb (138633639): platelet-derived growth factor receptor beta [K05089; EC 2.7.10.1]
- fgfr2 (138616039): fibroblast growth factor receptor 2 [K05093; EC 2.7.10.1]
- 138636734: fibroblast growth factor receptor 2 [K05093; EC 2.7.10.1]
- fgfr3 (138633366): fibroblast growth factor receptor 3 [K05094; EC 2.7.10.1]
- fgfr4 (138627354): fibroblast growth factor receptor 4 [K05095; EC 2.7.10.1]
- kdrl (138618565): FMS-like tyrosine kinase 1 [K05096; EC 2.7.10.1]
- flt1 (138623872): FMS-like tyrosine kinase 1 [K05096; EC 2.7.10.1]
- flt4 (138620049): FMS-like tyrosine kinase 4 [K05097; EC 2.7.10.1]
- kdr (138621297): kinase insert domain protein receptor [K05098; EC 2.7.10.1]
- 138614780: proto-oncogene tyrosine-protein kinase Met [K05099; EC 2.7.10.1]
- 138616445: macrophage-stimulating 1 receptor [K05100; EC 2.7.10.1]
- mst1rb (138630107): macrophage-stimulating 1 receptor [K05100; EC 2.7.10.1]
- ntrk3b (138616190): neurotrophic tyrosine kinase, receptor type 3 [K05101; EC 2.7.10.1]
- ntrk3a (138632786): neurotrophic tyrosine kinase, receptor type 3 [K05101; EC 2.7.10.1]
- ret (138616012): proto-oncogene tyrosine-protein kinase Ret [K05126; EC 2.7.10.1]
- grin1a (138624878): glutamate receptor ionotropic, NMDA 1 [K05208]
- 138636056: glutamate receptor ionotropic, NMDA 1 [K05208]
- grin2aa (138627575): glutamate receptor ionotropic, NMDA 2A [K05209]
- grin2bb (138620281): glutamate receptor ionotropic, NMDA 2B [K05210]
- 138622456: glutamate receptor ionotropic, NMDA 2B [K05210]
- 138624435: glutamate receptor ionotropic, NMDA 2C [K05211]
- grin2cb (138632189): glutamate receptor ionotropic, NMDA 2C [K05211]
- grin2db (138619367): glutamate receptor ionotropic, NMDA 2D [K05212]
- grin2da (138627787): glutamate receptor ionotropic, NMDA 2D [K05212]
- grin3a (138624336): glutamate receptor ionotropic, NMDA 3A [K05213]
- grin3ba (138627974): glutamate receptor ionotropic, NMDA 3B [K05214]
- grin3bb (138637233): glutamate receptor ionotropic, NMDA 3B [K05214]
- p2rx2 (138627258): P2X purinoceptor 2 [K05216]
- p2rx3a (138618452): P2X purinoceptor 3 [K05217]
- p2rx3b (138628791): P2X purinoceptor 3 [K05217]
- 138616448: P2X purinoceptor 5 [K05219]
- p2rx5 (138622140): P2X purinoceptor 5 [K05219]
- p2rx7 (138636252): P2X purinoceptor 7 [K05220]
- vegfba (138618597): vascular endothelial growth factor A [K05448]
- vegfaa (138632018): vascular endothelial growth factor A [K05448]
- vegfab (138636033): vascular endothelial growth factor A [K05448]
- vegfd (138620560): vascular endothelial growth factor C/D [K05449]
- 138628656: vascular endothelial growth factor C/D [K05449]
- vegfc (138628789): vascular endothelial growth factor C/D [K05449]
- pdgfd (138615439): platelet derived growth factor C/D [K05450]
- pdgfc (138622725): platelet derived growth factor C/D [K05450]
- gdnfb (138621365): glial cell derived neurotrophic factor [K05452]
- gdnfa (138629819): glial cell derived neurotrophic factor [K05452]
- 138621864: hepatocyte growth factor [K05460]
- hgfb (138628243): hepatocyte growth factor [K05460]
- 138627177: D(1)-like dopamine receptor [K05840]
- slc8a4a (138622101): solute carrier family 8 (sodium/calcium exchanger) [K05849]
- slc8a1b (138628923): solute carrier family 8 (sodium/calcium exchanger) [K05849]
- 138631811: solute carrier family 8 (sodium/calcium exchanger) [K05849]
- slc8a3 (138632244): solute carrier family 8 (sodium/calcium exchanger) [K05849]
- slc8a2b (138632589): solute carrier family 8 (sodium/calcium exchanger) [K05849]
- 138634855: solute carrier family 8 (sodium/calcium exchanger) [K05849]
- slc8a2a (138637045): solute carrier family 8 (sodium/calcium exchanger) [K05849]
- atp2b2 (138616526): P-type Ca2+ transporter type 2B [K05850; EC 7.2.2.10]
- 138619184: P-type Ca2+ transporter type 2B [K05850; EC 7.2.2.10]
- atp2b1a (138621934): P-type Ca2+ transporter type 2B [K05850; EC 7.2.2.10]
- atp2b3b (138626656): P-type Ca2+ transporter type 2B [K05850; EC 7.2.2.10]
- 138628285: P-type Ca2+ transporter type 2B [K05850; EC 7.2.2.10]
- 138628698: phospholamban [K05852]
- atp2a1l (138617004): P-type Ca2+ transporter type 2A [K05853; EC 7.2.2.10]
- atp2a3 (138622159): P-type Ca2+ transporter type 2A [K05853; EC 7.2.2.10]
- atp2a2a (138622668): P-type Ca2+ transporter type 2A [K05853; EC 7.2.2.10]
- atp2a2b (138623958): P-type Ca2+ transporter type 2A [K05853; EC 7.2.2.10]
- atp2a1 (138627563): P-type Ca2+ transporter type 2A [K05853; EC 7.2.2.10]
- 138628777: P-type Ca2+ transporter type 2A [K05853; EC 7.2.2.10]
- plcd4b (138621060): (RefSeq) 1-phosphatidylinositol 4,5-bisphosphate phosphodiesterase delta-4 isoform X1 [K05857; EC 3.1.4.11]
- plcd1a (138623805): (RefSeq) 1-phosphatidylinositol 4,5-bisphosphate phosphodiesterase delta-1a isoform X1 [K05857; EC 3.1.4.11]
- 138627052: 1-phosphatidylinositol 4,5-bisphosphate phosphodiesterase delta-3-A-like [K05857; EC 3.1.4.11]
- 138628391: 1-phosphatidylinositol 4,5-bisphosphate phosphodiesterase delta-1-like isoform X1 [K05857; EC 3.1.4.11]
- 138635135: 1-phosphatidylinositol 4,5-bisphosphate phosphodiesterase delta-3-A-like [K05857; EC 3.1.4.11]
- 138635235: 1-phosphatidylinositol 4,5-bisphosphate phosphodiesterase delta-4-like [K05857; EC 3.1.4.11]
- 138629272: 1-phosphatidylinositol 4,5-bisphosphate phosphodiesterase beta-1-like [K05858; EC 3.1.4.11]
- 138630099: 1-phosphatidylinositol 4,5-bisphosphate phosphodiesterase beta-1-like isoform X1 [K05858; EC 3.1.4.11]
- 138630100: 1-phosphatidylinositol 4,5-bisphosphate phosphodiesterase beta-4-like isoform X1 [K05858; EC 3.1.4.11]
- plcb3 (138631807): (RefSeq) 1-phosphatidylinositol 4,5-bisphosphate phosphodiesterase beta-3 [K05858; EC 3.1.4.11]
- plcb2 (138636323): (RefSeq) 1-phosphatidylinositol 4,5-bisphosphate phosphodiesterase beta-2 [K05858; EC 3.1.4.11]
- plcg2 (138630158): (RefSeq) 1-phosphatidylinositol 4,5-bisphosphate phosphodiesterase gamma-2 isoform X1 [K05859; EC 3.1.4.11]
- plce1 (138617044): (RefSeq) 1-phosphatidylinositol 4,5-bisphosphate phosphodiesterase epsilon-1 [K05860; EC 3.1.4.11]
- 138626466: 1-phosphatidylinositol 4,5-bisphosphate phosphodiesterase zeta-1-like isoform X1 [K05861; EC 3.1.4.11]
- vdac1 (138632229): voltage-dependent anion channel protein 1 [K05862]
- slc25a5 (138618569): solute carrier family 25 (mitochondrial adenine nucleotide translocator), member 4/5/6/31 [K05863]
- 138629498: solute carrier family 25 (mitochondrial adenine nucleotide translocator), member 4/5/6/31 [K05863]
- slc25a4 (138630791): solute carrier family 25 (mitochondrial adenine nucleotide translocator), member 4/5/6/31 [K05863]
- tnnc1a (138635748): troponin C, slow skeletal and cardiac muscles [K05865]
- 138637136: troponin C, slow skeletal and cardiac muscles [K05865]
- 138635111: calcium/calmodulin-dependent protein kinase IV [K05869; EC 2.7.11.17]
- ptk2bb (138619851): focal adhesion kinase 2 [K05871; EC 2.7.10.2]
- 138628624: focal adhesion kinase 2 [K05871; EC 2.7.10.2]
- ppp3r1a (138628901): serine/threonine-protein phosphatase 2B regulatory subunit [K06268]
- ppp3r1b (138634840): serine/threonine-protein phosphatase 2B regulatory subunit [K06268]
- ighd (138622365): (RefSeq) immunoglobulin gamma-1 heavy chain isoform X1 [K06856]
- 138622368: LOW QUALITY PROTEIN: immunoglobulin gamma-1 heavy chain-like [K06856]
- phkb (138616166): phosphorylase kinase alpha/beta subunit [K07190]
- phka2 (138620565): phosphorylase kinase alpha/beta subunit [K07190]
- phka1a (138626392): phosphorylase kinase alpha/beta subunit [K07190]
- adcy2a (138617862): adenylate cyclase 2 [K08042; EC 4.6.1.1]
- adcy2b (138623762): adenylate cyclase 2 [K08042; EC 4.6.1.1]
- adcy3a (138632023): adenylate cyclase 3 [K08043; EC 4.6.1.1]
- 138636041: adenylate cyclase 3 [K08043; EC 4.6.1.1]
- adcy7 (138616232): adenylate cyclase 7 [K08047; EC 4.6.1.1]
- 138619816: adenylate cyclase 8 [K08048; EC 4.6.1.1]
- adcy8 (138635621): adenylate cyclase 8 [K08048; EC 4.6.1.1]
- 138623345: adenylate cyclase 9 [K08049; EC 4.6.1.1]
- adcy9a (138630341): adenylate cyclase 9 [K08049; EC 4.6.1.1]
- tgfa (138616335): transforming growth factor, alpha [K08774]
- camk1a (138616417): calcium/calmodulin-dependent protein kinase I [K08794; EC 2.7.11.17]
- camk1db (138619013): calcium/calmodulin-dependent protein kinase I [K08794; EC 2.7.11.17]
- camk1da (138621802): calcium/calmodulin-dependent protein kinase I [K08794; EC 2.7.11.17]
- 138623631: calcium/calmodulin-dependent protein kinase I [K08794; EC 2.7.11.17]
- camk1b (138627888): calcium/calmodulin-dependent protein kinase I [K08794; EC 2.7.11.17]
- camk1gb (138628146): calcium/calmodulin-dependent protein kinase I [K08794; EC 2.7.11.17]
- ppifb (138617122): peptidyl-prolyl isomerase F (cyclophilin D) [K09565; EC 5.2.1.8]
- ppifa (138617618): peptidyl-prolyl isomerase F (cyclophilin D) [K09565; EC 5.2.1.8]
- tnnc2.1 (138626602): troponin C, skeletal muscle [K12042]
- tnnc2.2 (138626604): troponin C, skeletal muscle [K12042]
- nos1 (138631408): nitric-oxide synthase, brain [K13240; EC 1.14.13.39]
- tpcn2 (138637223): two pore calcium channel protein 2 [K14077]
- 138617107: voltage-dependent anion channel protein 2 [K15040]
- vdac2 (138617623): voltage-dependent anion channel protein 2 [K15040]
- 138622154: voltage-dependent anion channel protein 3 [K15041]
- vdac3 (138626285): voltage-dependent anion channel protein 3 [K15041]
- 138621549: calcium release-activated calcium channel protein 1 [K16056]
- orai1b (138636428): calcium release-activated calcium channel protein 1 [K16056]
- orai2 (138627348): calcium release-activated calcium channel protein 2 [K16057]
- stim1a (138625966): stromal interaction molecule 1 [K16059]
- stim1b (138627385): stromal interaction molecule 1 [K16059]
- tpcn1 (138627225): two pore calcium channel protein 1 [K16896]
- 138616615: nuclear factor of activated T-cells, cytoplasmic 2 [K17332]
- nfatc2a (138628083): nuclear factor of activated T-cells, cytoplasmic 2 [K17332]
- nfatc3a (138616321): nuclear factor of activated T-cells, cytoplasmic 3 [K17333]
- 138633404: nuclear factor of activated T-cells, cytoplasmic 3 [K17333]
- nfatc4 (138626950): nuclear factor of activated T-cells, cytoplasmic 4 [K17334]
- pdgfba (138615749): platelet-derived growth factor subunit B [K17386]
- stim2a (138620319): stromal interaction molecule 2 [K18196]
- stim2b (138632983): stromal interaction molecule 2 [K18196]
- fgf1a (138620147): fibroblast growth factor 1 [K18496]
- 138635074: fibroblast growth factor 1 [K18496]
- fgf2 (138631521): fibroblast growth factor 2 [K18497]
- 138615867: protein kinase C beta type isoform X1 [K19662; EC 2.7.11.13]
- prkcg (138619368): classical protein kinase C gamma type [K19663; EC 2.7.11.13]
- mcu (138616110): calcium uniporter protein, mitochondrial [K20858]
- 138624817: fibroblast growth factor 23 [K22428]
- fgf23 (138628190): fibroblast growth factor 23 [K22428]
- fgf21 (138616961): fibroblast growth factor 21 [K22429]
- fgf19 (138615139): fibroblast growth factor 19 [K22603]
- 138615377: sarcolipin [K22642]
- mst1 (138616465): hepatocyte growth factor-like protein [K23441]
- 138629257: calsequestrin 2 [K23445]
- casq2 (138629759): calsequestrin 2 [K23445]
- casq1b (138626377): calsequestrin 1 [K23468]
- casq1a (138628372): calsequestrin 1 [K23468]
